# Tyrosine metabolism - Aminipila luticellarii
KEGG pathway amij00350
Organism: Aminipila luticellarii (Prokaryotes > Bacteria > Clostridia > Aminipila)
Genes are placed on KEGG's reference pathway by orthology. The organism may not use every step.
Class: Metabolism > Amino acid metabolism

[Reactions]
  L-Tyrosine <=> 3-(4-Hydroxyphenyl)pyruvate. L-Tyrosine + 2-Oxoglutarate <=> 3-(4-Hydroxyphenyl)pyruvate + L-Glutamate (R00734, EC 2.6.1.1, 2.6.1.9). Catalysed by aspartate aminotransferase: EQM06_06145; histidinol-phosphate aminotransferase: EQM06_00635, EQM06_08375; aspartate aminotransferase: EQM06_02710, EQM06_03840.
